# Melanogenesis - Leucoraja erinaceus (little skate)
KEGG pathway leri04916
Organism: Leucoraja erinaceus (little skate) (Eukaryotes > Animals > other Vertebrates > Cartilaginous fishes)
Genes are placed on KEGG's reference pathway by orthology. The organism may not use every step.
Class: Organismal Systems > Endocrine system

Cutaneous melanin pigment plays a critical role in camouflage, mimicry, social communication, and protection against harmful effects of solar radiation. Melanogenesis is under complex regulatory control by multiple agents. The most important positive regulator of melanogenesis is the MC1 receptor with its ligands melanocortic peptides. MC1R activates the cyclic AMP (cAMP) response-element binding protein (CREB). Increased expression of MITF and its activation by phosphorylation (P) stimulate the transcription of tyrosinase (TYR), tyrosinase-related protein 1 (TYRP1), and dopachrome tautomerase (DCT), which produce melanin. Melanin synthesis takes place within specialized intracellular organelles named melanosomes. Melanin-containing melanosomes then move from the perinuclear region to the dendrite tips and are transferred to keratinocytes by a still not well-characterized mechanism.

Interactions and regulation (reference wiring, genes placed by orthology):
- Key: -> activation, -| inhibition, => induced expression, =| repressed expression, --- binding, -+- dissociation, ..> indirect effect, -/- lost interaction, ... state change.
- gnas -> adcy7 group (adcy7, adcy5, adcy8, adcy9a, 129710284 [ADCY1], 129711549 [ADCY2], 129699833 [ADCY3], 129699829 [ADCY8])
- wnt2 group (wnt2, wnt3, wnt3a, wnt4, wnt5b, wnt5a, wnt7aa, wnt8b, wnt10b, wnt16, wnt1, 129708591 [WNT2], 129714681 [WNT6], 129716130 [WNT6], 129706146 [WNT7], 129701745 [WNT8], 129710212 [WNT9], 129715048 [WNT9], 129716129 [WNT10], 129702375 [WNT11], 129698400 [WNT11]) -> fzd2 group (fzd2, fzd4, fzd5, fzd8a, fzd10, fzd9a, 129697012 [FZD3], 129696752 [FZD6], 129709497 [FZD1_7]) (phosphorylation)
- fzd2 group -> 129705161 [GNAO] group (129705161 [GNAO], 129695757 [GNAQ], 129711338 [GNAQ], 129711340 [GNAQ]) (phosphorylation)
- 129705161 [GNAO] group -> dvl2/129703400 [DVL]/129711570 [DVL] (phosphorylation)
- dvl2/129703400 [DVL]/129711570 [DVL] -| gsk3ba
- gsk3ba -| ctnnb1 (phosphorylation)
- ctnnb1 -> tcf7 group (tcf7, tcf7l2, lef1, 129713291 [TCF7L1])
- tcf7 group => 129704516 [MITF]
- 129700701 [PKA]/129714364 [PKA] -> the complex of ep300b/129706899 [EP300] + creb3l3l group (creb3l3l, creb3l1, creb3l2, 129698910 [CREB1], 129711244 [CREB3]) (phosphorylation)
- the complex of ep300b/129706899 [EP300] + creb3l3l group => 129704516 [MITF]
- kitlga -> kita
- kita -> kras group (kras, nras, 129694991 [KRAS], 129707662 [KRAS])
- kras group -> raf1b
- raf1b -> map2k1/129711246 [MAP2K2] (phosphorylation)
- map2k1/129711246 [MAP2K2] -> mapk1 (phosphorylation)
- mapk1 -> 129704516 [MITF] (phosphorylation)
- 129704516 [MITF] => tyr; 129695549 [TYRP1]; dct
- edn1 -> 129702179 [EDNRB]/129697975 [EDNRB]
- 129702179 [EDNRB]/129697975 [EDNRB] -> gnai1 group (gnai1, 129705161 [GNAO], 129708880 [GNAI], 129693758 [GNAI], 129704748 [GNAI])
- gnai1 group -> plcb4a group (plcb4a, 129699288 [PLCB], 129700502 [PLCB], 129715851 [PLCB])
- plcb4a group is linked to calm2b group (calm2b, calm1a, 129711692 [CALM], 129712743 [CALM]) via Calcium cation
- plcb4a group is linked to 129708162 [PRKCA]/129706860 [PRKCB] via Diacylglycerol
- calm2b group -> camk2b2 group (camk2b2, camk2g2, 129701572 [CAMK2], 129700367 [CAMK2])
- 129708162 [PRKCA]/129706860 [PRKCB] ..> 129700701 [PKA]/129714364 [PKA]
- 129706860 [PRKCB] -> tyr (phosphorylation)

Genes:
- pomca (129699832): proopiomelanocortin a [K05228]
- asip1 (129707336): agouti signaling protein 1 [K08725]
- gnas (129707193): guanine nucleotide-binding protein G(s) subunit alpha isoform X1 [K04632]
- 129710284: adenylate cyclase type 1-like [K08041; EC 4.6.1.1]
- adcy7 (129705029): adenylate cyclase type 7 isoform X1 [K08042, K08047; EC 4.6.1.1, 4.6.1.1]
- 129711549: LOW QUALITY PROTEIN: adenylate cyclase type 2-like [K08042; EC 4.6.1.1]
- 129699833: LOW QUALITY PROTEIN: adenylate cyclase type 3-like [K08043; EC 4.6.1.1]
- adcy5 (129699122): adenylate cyclase type 5 isoform X1 [K08045; EC 4.6.1.1]
- adcy8 (129696342): adenylate cyclase type 8 isoform X1 [K08048; EC 4.6.1.1]
- 129699829: adenylate cyclase type 8-like [K08048; EC 4.6.1.1]
- adcy9a (129706900): adenylate cyclase type 9 [K08049; EC 4.6.1.1]
- 129700701: LOW QUALITY PROTEIN: cAMP-dependent protein kinase catalytic subunit beta-like [K04345; EC 2.7.11.11]
- 129714364: LOW QUALITY PROTEIN: cAMP-dependent protein kinase catalytic subunit alpha-like [K04345; EC 2.7.11.11]
- 129698910: cyclic AMP-responsive element-binding protein 1-like isoform X1 [K05870]
- creb3l3l (129695682): cAMP responsive element binding protein 3-like 3 like [K09048]
- creb3l1 (129705869): cyclic AMP-responsive element-binding protein 3-like protein 1 isoform X1 [K09048]
- creb3l2 (129706242): cyclic AMP-responsive element-binding protein 3-like protein 2 [K09048]
- 129711244: cyclic AMP-responsive element-binding protein 3 [K09048]
- ep300b (129713867): histone acetyltransferase p300 isoform X1 [K04498; EC 2.3.1.48]
- 129706899: CREB-binding protein-like isoform X1 [K04498; EC 2.3.1.48]
- 129704516: microphthalmia-associated transcription factor-like isoform X1 [K09455]
- wnt1 (129714702): LOW QUALITY PROTEIN: protein Wnt-1 [K03209]
- wnt2 (129706507): protein Wnt-2 [K00182]
- 129708591: protein Wnt-2b-A [K00182]
- wnt3 (129710210): proto-oncogene Wnt-3 [K00312]
- wnt3a (129715050): protein Wnt-3a [K00312]
- wnt4 (129711438): protein Wnt-4a [K00408]
- wnt5b (129706131): protein Wnt-5b isoform X1 [K00444]
- wnt5a (129704446): protein Wnt-5a isoform X1 [K00444]
- 129714681: protein Wnt-6-like [K00445]
- 129716130: LOW QUALITY PROTEIN: protein Wnt-6-like [K00445]
- 129706146: protein Wnt-7b isoform X1 [K00572]
- wnt7aa (129704822): wingless-type MMTV integration site family, member 7Aa isoform X1 [K00572]
- 129701745: protein Wnt-8-like [K00714]
- wnt8b (129712843): protein Wnt-8b [K00714]
- 129710212: protein Wnt-9b-like isoform X1 [K01064]
- 129715048: protein Wnt-9a-like [K01064]
- wnt10b (129714727): protein Wnt-10b [K01357]
- 129716129: protein Wnt-10a-like [K01357]
- 129702375: protein Wnt-11b-like [K01384]
- 129698400: protein Wnt-11-like [K01384]
- wnt16 (129706497): protein Wnt-16 [K01558]
- 129709497: frizzled-1-like [K02432]
- fzd2 (129710386): frizzled-2 [K02235]
- 129697012: frizzled-3 isoform X1 [K02329]
- fzd4 (129698242): frizzled-4 [K02354]
- fzd5 (129698914): frizzled-5 [K02375]
- fzd8a (129715412): frizzled-8a [K02375]
- 129696752: frizzled-6-like [K02376]
- fzd10 (129709371): frizzled-10 [K02842]
- fzd9a (129710747): frizzled-9 [K02842]
- 129705161: guanine nucleotide-binding protein G(o) subunit alpha isoform X1 [K04534]
- 129695757: guanine nucleotide-binding protein G(q) subunit alpha [K04634]
- 129711338: guanine nucleotide-binding protein G(q) subunit alpha [K04634]
- 129711340: guanine nucleotide-binding protein G(q) subunit alpha [K04634]
- 129703400: segment polarity protein dishevelled homolog DVL-3 [K02353]
- 129711570: segment polarity protein dishevelled homolog DVL-1-like isoform X1 [K02353]
- dvl2 (129694018): segment polarity protein dishevelled homolog DVL-2 isoform X1 [K02353]
- gsk3ba (129702546): glycogen synthase kinase-3 beta [K03083; EC 2.7.11.26]
- ctnnb1 (129707849): catenin beta-1 isoform X1 [K02105]
- tcf7 (129701802): transcription factor 7 isoform X1 [K02620]
- 129713291: transcription factor 7-like 2 [K04490]
- tcf7l2 (129704026): transcription factor 7-like 2 isoform X1 [K04491]
- lef1 (129701019): lymphoid enhancer-binding factor 1 isoform X1 [K04492]
- kitlga (129706351): kit ligand a isoform X1 [K05461]
- kita (129697451): mast/stem cell growth factor receptor kita isoform X1 [K05091; EC 2.7.10.1]
- kras (129705671): GTPase KRas [K02833]
- 129694991: GTPase KRas [K07827]
- 129707662: GTPase KRas [K07827]
- nras (129708834): GTPase NRas [K07828]
- raf1b (129704842): RAF proto-oncogene serine/threonine-protein kinase isoform X1 [K04366; EC 2.7.11.1]
- map2k1 (129712705): dual specificity mitogen-activated protein kinase kinase 1 [K04368; EC 2.7.12.2]
- 129711246: dual specificity mitogen-activated protein kinase kinase 2 [K04369; EC 2.7.12.2]
- mapk1 (129709053): mitogen-activated protein kinase 1 [K04371; EC 2.7.11.24]
- tyr (129698248): tyrosinase [K00505; EC 1.14.18.1]
- 129695549: 5,6-dihydroxyindole-2-carboxylic acid oxidase-like [K00506; EC 1.14.18.-]
- dct (129698003): L-dopachrome tautomerase [K01827; EC 5.3.3.12]
- edn1 (129707894): endothelin-1 [K16366]
- 129702179: endothelin receptor type B-like [K04198]
- 129697975: endothelin receptor type B-like [K04198]
- 129708880: guanine nucleotide-binding protein G(i) subunit alpha [K04630]
- gnai1 (129707792): guanine nucleotide-binding protein G(i) subunit alpha-1 [K04630]
- 129693758: guanine nucleotide-binding protein G(i) subunit alpha [K04630]
- 129704748: guanine nucleotide-binding protein G(i) subunit alpha [K04630]
- plcb4a (129699284): 1-phosphatidylinositol 4,5-bisphosphate phosphodiesterase beta-4 isoform X1 [K05858; EC 3.1.4.11]
- 129699288: LOW QUALITY PROTEIN: 1-phosphatidylinositol 4,5-bisphosphate phosphodiesterase beta-1 [K05858; EC 3.1.4.11]
- 129700502: 1-phosphatidylinositol 4,5-bisphosphate phosphodiesterase beta-2-like [K05858; EC 3.1.4.11]
- 129715851: LOW QUALITY PROTEIN: 1-phosphatidylinositol 4,5-bisphosphate phosphodiesterase beta-1-like [K05858; EC 3.1.4.11]
- calm2b (129699639): calmodulin 2b, (phosphorylase kinase, delta) [K02183]
- calm1a (129700047): calmodulin-1a [K02183]
- 129711692: calmodulin [K02183]
- 129712743: calmodulin [K02183]
- 129701572: calcium/calmodulin-dependent protein kinase type II subunit alpha isoform X1 [K04515; EC 2.7.11.17]
- camk2b2 (129713199): calcium/calmodulin-dependent protein kinase type II subunit beta isoform X1 [K04515; EC 2.7.11.17]
- 129700367: calcium/calmodulin-dependent protein kinase type II subunit delta isoform X1 [K04515; EC 2.7.11.17]
- camk2g2 (129712893): calcium/calmodulin-dependent protein kinase type II subunit gamma isoform X1 [K04515; EC 2.7.11.17]
- 129708162: protein kinase C alpha type isoform X1 [K02677; EC 2.7.11.13]
- 129706860: protein kinase C beta type isoform X1 [K19662; EC 2.7.11.13]

Compounds on the reference map, across all species:
Calcium cation; L-Tyrosine; Diacylglycerol; 3',5'-Cyclic AMP; D-myo-Inositol 1,4,5-trisphosphate; Melanin

Related pathways:
- Tyrosine metabolism; MAPK signaling pathway; Wnt signaling pathway
